MapMan bin: Solute transport > channels > CorA family > metal cation transporter (MRS/MGT)
Species: Marchantia polymorpha
Database: MapMan bin assignment (PLAZA 5.0)
Identifier: 24.3.3.1
Parent bin: Solute transport > channels > CorA family

Genes assigned to this bin (6):
Mapoly0001s0270, Mapoly0032s0166, Mapoly0034s0035, Mapoly0071s0010, Mapoly0097s0060, Mapoly0118s0011
